Non-homologous end-joining - Paracoccus albus
KEGG pathway pals03450
Organism: Paracoccus albus (Prokaryotes > Bacteria > Alphaproteobacteria > Paracoccus)
The steps and any description are KEGG's general ones. This genome's genes are matched to them by orthology.
Only part of this genome's gene assignments is listed here.
Class: Genetic Information Processing > Replication and repair

## Genes
* ligD (PAF20_13105): bifunctional non-homologous end joining protein LigD [K01971; EC 6.5.1.1]
